A KEGG organism pathway
Organism: Mycolicibacter heraklionensis (Prokaryotes > Bacteria > Actinomycetota > Mycolicibacter)
Projected from a reference pathway through KEGG orthologs, so not all of it need apply to this organism.

[Reaction sequence 1]
Step 1: L-Glutamate => 4-Aminobutanoate. L-Glutamate <=> 4-Aminobutanoate + CO2 (R00261, EC 4.1.1.15). Catalysed by glutamate decarboxylase: K3U94_18270.
Step 2: 4-Aminobutanoate <=> Succinate semialdehyde. 4-Aminobutanoate + 2-Oxoglutarate <=> Succinate semialdehyde + L-Glutamate (R01648, EC 2.6.1.19). Catalysed by 4-aminobutyrate aminotransferase / (S)-3-amino-2-methylpropionate transaminase / 5-aminovalerate transaminase: gabT (K3U94_13410).
Step 3: Succinate semialdehyde => Succinate. Succinate semialdehyde + NAD+ + H2O <=> Succinate + NADH + H+ (R00713, EC 1.2.1.16). Catalysed by succinate-semialdehyde dehydrogenase / glutarate-semialdehyde dehydrogenase: K3U94_01230, K3U94_01625, K3U94_18560, K3U94_20620. Alternatively: Succinate semialdehyde + NADP+ + H2O <=> Succinate + NADPH + H+ (R00714, EC 1.2.1.16, 1.2.1.79). Catalysed by succinate-semialdehyde dehydrogenase / glutarate-semialdehyde dehydrogenase: K3U94_01230, K3U94_01625, K3U94_18560, K3U94_20620.

[Further reactions]
  L-Glutamate <=> Ammonia + 2-Oxoglutarate. L-Glutamate + NAD+ + H2O <=> 2-Oxoglutarate + Ammonia + NADH + H+ (R00243, EC 1.4.1.2). Catalysed by glutamate dehydrogenase: K3U94_07855.
  L-Glutamate <=> Ammonia + 2-Oxoglutarate. L-Glutamate + NADP+ + H2O <=> 2-Oxoglutarate + Ammonia + NADPH + H+ (R00248, EC 1.4.1.13, 1.4.1.4). Catalysed by glutamate dehydrogenase (NADP+): gdhA (K3U94_05220); glutamate synthase (NADPH) large chain: gltB (K3U94_22780); glutamate synthase (NADPH) small chain: K3U94_22775.
  L-Glutamine + 2-Oxoglutarate => L-Glutamate. 2 L-Glutamate + NADP+ <=> L-Glutamine + 2-Oxoglutarate + NADPH + H+ (R00114, EC 1.4.1.13). Catalysed by glutamate synthase (NADPH) large chain: gltB; glutamate synthase (NADPH) small chain: K3U94_22775.
  L-Glutamate => L-Glutamine. ATP + L-Glutamate + Ammonia <=> ADP + Orthophosphate + L-Glutamine (R00253, EC 6.3.1.2). Catalysed by glutamine synthetase: glnA (K3U94_22785), glnA (K3U94_09310), glnA (K3U94_09340), K3U94_14725, K3U94_17855.
  L-Glutamine => Ammonia + L-Glutamate. L-Glutamine + H2O <=> L-Glutamate + Ammonia (R00256, EC 3.5.1.2, 6.3.5.5). Catalysed by glutaminase: glsA (K3U94_07385); carbamoyl-phosphate synthase large subunit: carB (K3U94_13090); carbamoyl-phosphate synthase small subunit: carA (K3U94_13095); phosphoribosylformylglycinamidine synthase subunit PurQ / glutaminase: purQ (K3U94_20195).
  L-Glutamine => Carbamoyl phosphate. 2 ATP + L-Glutamine + HCO3- + H2O <=> 2 ADP + Orthophosphate + L-Glutamate + Carbamoyl phosphate (R00575, EC 6.3.5.5). Catalysed by carbamoyl-phosphate synthase large subunit: carB; carbamoyl-phosphate synthase small subunit: carA.
  L-Glutamine => D-Glucosamine 6-phosphate. L-Glutamine + D-Fructose 6-phosphate <=> L-Glutamate + D-Glucosamine 6-phosphate (R00768, EC 2.6.1.16). Catalysed by glutamine---fructose-6-phosphate transaminase (isomerizing): glmS (K3U94_18345).
  L-Glutamine => 5-Phosphoribosylamine. 5-Phosphoribosylamine + Diphosphate + L-Glutamate <=> L-Glutamine + 5-Phospho-alpha-D-ribose 1-diphosphate + H2O (R01072, EC 2.4.2.14). Catalysed by amidophosphoribosyltransferase: purF (K3U94_20155).
  (S)-1-Pyrroline-5-carboxylate <=> L-Glutamate. (S)-1-Pyrroline-5-carboxylate + NAD+ + 2 H2O <=> L-Glutamate + NADH + H+ (R00707, EC 1.2.1.88). Catalysed by 1-pyrroline-5-carboxylate dehydrogenase: pruA (K3U94_06480).
  (S)-1-Pyrroline-5-carboxylate <=> L-Glutamate. (S)-1-Pyrroline-5-carboxylate + NADP+ + 2 H2O <=> L-Glutamate + NADPH + H+ (R00708, EC 1.2.1.88). Catalysed by 1-pyrroline-5-carboxylate dehydrogenase: pruA.
  L-Alanine <=> Pyruvate. L-Alanine + 2-Oxoglutarate <=> Pyruvate + L-Glutamate (R00258, EC 2.6.1.2). Catalysed by alanine-synthesizing transaminase: K3U94_01905.
  Pyruvate => L-Alanine. L-Alanine + NAD+ + H2O <=> Pyruvate + Ammonia + NADH + H+ (R00396, EC 1.4.1.1). Catalysed by alanine dehydrogenase: ald (K3U94_02220).
  L-Aspartate => Oxaloacetate. L-Aspartate + H2O + Oxygen <=> Oxaloacetate + Ammonia + Hydrogen peroxide (R00357, EC 1.4.3.16). Catalysed by L-aspartate oxidase: K3U94_12145.
  L-Asparagine => L-Aspartate. L-Asparagine + H2O <=> L-Aspartate + Ammonia (R00485, EC 3.5.1.1). Catalysed by L-asparaginase: K3U94_12305.
  L-Aspartate <=> L-Asparagine. ATP + L-Aspartate + L-Glutamine + H2O <=> AMP + Diphosphate + L-Asparagine + L-Glutamate (R00578, EC 6.3.5.4). Catalysed by asparagine synthase (glutamine-hydrolysing): asnB (K3U94_09435).
  L-Aspartate => N6-(1,2-Dicarboxyethyl)-AMP. GTP + IMP + L-Aspartate <=> GDP + Orthophosphate + N6-(1,2-Dicarboxyethyl)-AMP (R01135, EC 6.3.4.4). Catalysed by adenylosuccinate synthase: K3U94_02110.
  N6-(1,2-Dicarboxyethyl)-AMP => Fumarate. N6-(1,2-Dicarboxyethyl)-AMP <=> Fumarate + AMP (R01083, EC 4.3.2.2). Catalysed by adenylosuccinate lyase: purB (K3U94_20250).
  L-Aspartate => N-Carbamoyl-L-aspartate. Carbamoyl phosphate + L-Aspartate <=> Orthophosphate + N-Carbamoyl-L-aspartate (R01397, EC 2.1.3.2). Catalysed by aspartate carbamoyltransferase catalytic subunit: K3U94_13110.
  L-Aspartate => N-(L-Arginino)succinate. ATP + L-Citrulline + L-Aspartate <=> AMP + Diphosphate + N-(L-Arginino)succinate (R01954, EC 6.3.4.5). Catalysed by argininosuccinate synthase: K3U94_10380.
  N-(L-Arginino)succinate => Fumarate. N-(L-Arginino)succinate <=> Fumarate + L-Arginine (R01086, EC 4.3.2.1). Catalysed by argininosuccinate lyase: argH (K3U94_10385).

[Compounds on the reference map, across all species]
Ammonia; Pyruvate; L-Glutamate; 2-Oxoglutarate; Oxaloacetate; L-Alanine; Succinate; L-Aspartate; L-Glutamine; Fumarate; L-Asparagine; Citrate; Carbamoyl phosphate; Succinate semialdehyde; 4-Aminobutanoate; D-Glucosamine 6-phosphate; D-Aspartate; N-Carbamoyl-L-aspartate; 2-Oxoglutaramate; N-Acetyl-L-aspartate; 2-Oxosuccinamate; 5-Phosphoribosylamine; N-(L-Arginino)succinate; N6-(1,2-Dicarboxyethyl)-AMP; (S)-1-Pyrroline-5-carboxylate; N-Acetylaspartylglutamate; beta-Citryl-L-glutamate; N-Acetylaspartylglutamylglutamate

This pathway is Alanine, aspartate and glutamate metabolism - Mycolicibacter heraklionensis.
KEGG pathway mher00250
Class: Metabolism > Amino acid metabolism

[Modules complete in this genome]
  GABA (gamma-Aminobutyrate) shunt (M00027)

[Related pathways]
  Glycolysis / Gluconeogenesis; Citrate cycle (TCA cycle); Arginine biosynthesis; Purine metabolism; Pyrimidine metabolism; Glycine, serine and threonine metabolism; Monobactam biosynthesis; Lysine biosynthesis; Arginine and proline metabolism; Histidine metabolism; beta-Alanine metabolism; Cyanoamino acid metabolism; D-Amino acid metabolism; Glutathione metabolism; Amino sugar and nucleotide sugar metabolism; Pyruvate metabolism; Glyoxylate and dicarboxylate metabolism; Butanoate metabolism; C5-Branched dibasic acid metabolism; Nicotinate and nicotinamide metabolism; Pantothenate and CoA biosynthesis; Porphyrin metabolism; Nitrogen metabolism
